Organism: Asparagus officinalis
Source: MapMan bin assignment (PLAZA 5.0)

Genes assigned to this bin (5):
evm.TU.AsparagusV1_01.3322.V1.1, evm.TU.AsparagusV1_03.536.V1.1, evm.TU.AsparagusV1_04.732.V1.1, evm.TU.AsparagusV1_04.733.V1.1, evm.TU.AsparagusV1_07.3253.V1.1

MapMan bin: Protein modification > phosphorylation > protein kinase (NEK)
Identifier: 18.4.14
Parent bin: Protein modification > phosphorylation
